Solute transport > carrier-mediated transport > CDF superfamily > CDF family
Ananas comosus, MapMan bin assignment (PLAZA 5.0)

Identifier: 24.2.9.2
Parent bin: Solute transport > carrier-mediated transport > CDF superfamily
Child terms with annotated genes: Solute transport > carrier-mediated transport > CDF superfamily > CDF family > iron/zinc cation transporter (Fe/Zn-CDF) (2); Solute transport > carrier-mediated transport > CDF superfamily > CDF family > manganese cation transporter (Mn-CDF) (4); Solute transport > carrier-mediated transport > CDF superfamily > CDF family > zinc cation transporter (Zn-CDF) (4); Solute transport > carrier-mediated transport > CDF superfamily > CDF family > metal cation transporter (1)

Solute transport > carrier-mediated transport > CDF superfamily > CDF family > iron/zinc cation transporter (Fe/Zn-CDF) (2):
- Aco027661
- Aco001889

Solute transport > carrier-mediated transport > CDF superfamily > CDF family > manganese cation transporter (Mn-CDF) (4):
- Aco002620
- Aco015925
- LOC109715986 (metal tolerance protein 7-like)
- LOC109719427 (metal tolerance protein 5)

Solute transport > carrier-mediated transport > CDF superfamily > CDF family > zinc cation transporter (Zn-CDF) (4):
- Aco000987
- Aco009205
- LOC109709303 (metal tolerance protein 1-like)
- LOC109719207 (metal tolerance protein 1-like)

Solute transport > carrier-mediated transport > CDF superfamily > CDF family > metal cation transporter (1):
- Aco012188
